Organism: Talaromyces rugulosus. Proteins placed by automatic annotation (unreviewed entries).

Sub-pathway: L-ornithine and urea from L-arginine
Step 1 of 1: arginase (EC 3.5.3.1). Genes: TRUGW13939_03903 (A0A7H8QSH2)
  L-arginine + H2O = urea + L-ornithine [RHEA:20569]

Pathway: urea cycle (nitrogen metabolism) in Talaromyces rugulosus.
